One subsystem of AGORA2 Lachnospiraceae nov ERR2221148, a genome-scale metabolic model of Lachnospiraceae nov ERR2221148, version 2.01: 88 reactions and 69 genes.
Reactions are grouped by the subsystem they have in other AGORA2 strains.

reaction | equation | compartment | EC | gene rule | PMID
Acetaldehyde Reversible Transport | Acetaldehyde [extracellular] ⇌ Acetaldehyde [cytoplasm] | several | - | - | -
N-Acetyl-D-glucosamine transport via PEP:Pyr PTS | N-acetyl-D-glucosamine [extracellular] + Phosphoenolpyruvate [cytoplasm] → N-acetyl-D-glucosamine 6-phosphate(2-) [cytoplasm] + Pyruvate [cytoplasm] | several | 2.7.1.69 | unknown genes and ERR2221148.contigs.RAST.CDS.1610 | -
acetate transporter | Acetate [extracellular] ⇌ Acetate [cytoplasm] | several | - | - | -
Alanine-Sodium symporter | L-alanine [extracellular] + Sodium [extracellular] ⇌ L-alanine [cytoplasm] + Sodium [cytoplasm] | several | - | ERR2221148.contigs.RAST.CDS.1396 | -
Allatoin transport in via proton symport | Allantoin [extracellular] + proton [extracellular] ⇌ Allantoin [cytoplasm] + proton [cytoplasm] | several | - | ERR2221148.contigs.RAST.CDS.2046 or ERR2221148.contigs.RAST.CDS.373 | -
arbutin transport via PEP:Pyr PTS | Arbutin [extracellular] + Phosphoenolpyruvate [cytoplasm] → Arbutin 6-phosphate [cytoplasm] + Pyruvate [cytoplasm] | several | - | ERR2221148.contigs.RAST.CDS.1610 and unknown genes | -
L-arabinose transport via ABC system | L-arabinose [extracellular] + ATP [cytoplasm] + Water [cytoplasm] → ADP [cytoplasm] + L-arabinose [cytoplasm] + proton [cytoplasm] + hydrogenphosphate [cytoplasm] | several | 3.6.3.17 | ERR2221148.contigs.RAST.CDS.1621 or ERR2221148.contigs.RAST.CDS.1622 or ERR2221148.contigs.RAST.CDS.1623 | -
Biotin transport via ABC system | ATP [cytoplasm] + Biotin [extracellular] + Water [cytoplasm] → ADP [cytoplasm] + Biotin [cytoplasm] + proton [cytoplasm] + hydrogenphosphate [cytoplasm] | several | - | ERR2221148.contigs.RAST.CDS.2527 or ERR2221148.contigs.RAST.CDS.967 | -
Benzamide transport via proton symport | Benzamide [extracellular] + proton [extracellular] ⇌ Benzamide [cytoplasm] + proton [cytoplasm] | several | - | - | -
beta-glucuronidase reaction product export Benzoate | benzoate [cytoplasm] → benzoate [extracellular] | several | - | - | -
Calcium transport via proton antiport, irreversible | calcium(2+) [extracellular] + proton [cytoplasm] → calcium(2+) [cytoplasm] + proton [extracellular] | several | - | - | -
cadmium transport out via ABC system | ATP [cytoplasm] + Cadmium [cytoplasm] + Water [cytoplasm] → ADP [cytoplasm] + Cadmium [extracellular] + proton [cytoplasm] + hydrogenphosphate [cytoplasm] | several | 3.6.3.3, 3.6.3.46 | ERR2221148.contigs.RAST.CDS.983 or ERR2221148.contigs.RAST.CDS.1773 or ERR2221148.contigs.RAST.CDS.2549 | -
L-cysteinylglycine transport via ABC system | ATP [cytoplasm] + L-cysteinylglycine [extracellular] + Water [cytoplasm] → ADP [cytoplasm] + L-cysteinylglycine [cytoplasm] + proton [cytoplasm] + hydrogenphosphate [cytoplasm] | several | - | - | -
CO2 Transporter via Diffusion | Carbon dioxide [extracellular] ⇌ Carbon dioxide [cytoplasm] | several | - | - | -
cobalt transport in/out via permease (no H+) | Co2+ [cytoplasm] ⇌ Co2+ [extracellular] | several | - | ERR2221148.contigs.RAST.CDS.2153 | -
chromate transport out via proton antiport | chromate [cytoplasm] + proton [extracellular] ⇌ chromate [extracellular] + proton [cytoplasm] | several | - | ERR2221148.contigs.RAST.CDS.2645 | -
cytosine transport inout via proton symporter | cytosine [extracellular] + proton [extracellular] ⇌ cytosine [cytoplasm] + proton [cytoplasm] | several | - | ERR2221148.contigs.RAST.CDS.2046 or ERR2221148.contigs.RAST.CDS.373 | -
M-diaminopimelic acid ABC transport | meso-2,6-Diaminoheptanedioate [extracellular] + ATP [cytoplasm] + Water [cytoplasm] → meso-2,6-Diaminoheptanedioate [cytoplasm] + ADP [cytoplasm] + proton [cytoplasm] + hydrogenphosphate [cytoplasm] | several | - | - | -
Deoxyribose transport via ABC system | ATP [cytoplasm] + 2-deoxy-D-ribose [extracellular] + Water [cytoplasm] → ADP [cytoplasm] + 2-deoxy-D-ribose [cytoplasm] + proton [cytoplasm] + hydrogenphosphate [cytoplasm] | several | - | ERR2221148.contigs.RAST.CDS.1103 and ERR2221148.contigs.RAST.CDS.1104 and unknown genes | -
D-Lactate Transport via Proton Symport | proton [extracellular] + D-lactate [extracellular] ⇌ proton [cytoplasm] + D-lactate [cytoplasm] | several | - | - | -
ethanol reversible transport via proton symport | Ethanol [extracellular] + proton [extracellular] ⇌ Ethanol [cytoplasm] + proton [cytoplasm] | several | - | - | -
iron (II) transport via ABC system | ATP [cytoplasm] + Fe2+ [extracellular] + Water [cytoplasm] → ADP [cytoplasm] + Fe2+ [cytoplasm] + proton [cytoplasm] + hydrogenphosphate [cytoplasm] | several | - | ERR2221148.contigs.RAST.CDS.2612 or ERR2221148.contigs.RAST.CDS.1760 or ERR2221148.contigs.RAST.CDS.1765 | -
iron (III) transport via ABC system | ATP [cytoplasm] + Fe3+ [extracellular] + Water [cytoplasm] → ADP [cytoplasm] + Fe3+ [cytoplasm] + proton [cytoplasm] + hydrogenphosphate [cytoplasm] | several | 3.6.3.30 | - | -
Folate Transport via Proton Symport | Folate [extracellular] + proton [extracellular] ⇌ Folate [cytoplasm] + proton [cytoplasm] | several | - | - | -
formate transport in via proton symport | Formate [extracellular] + proton [extracellular] ⇌ Formate [cytoplasm] + proton [cytoplasm] | several | - | ERR2221148.contigs.RAST.CDS.163 | -
D-fructose transport via PEP:Pyr PTS | D-Fructose [extracellular] + Phosphoenolpyruvate [cytoplasm] → D-Fructose 1-phosphate [cytoplasm] + Pyruvate [cytoplasm] | several | - | ERR2221148.contigs.RAST.CDS.2096 and ERR2221148.contigs.RAST.CDS.1610 and ERR2221148.contigs.RAST.CDS.2096 and ERR2221148.contigs.RAST.CDS.2096 and unknown gene | -
fumarate reversible transport via symport | Fumarate [extracellular] + proton [extracellular] ⇌ Fumarate [cytoplasm] + proton [cytoplasm] | several | - | ERR2221148.contigs.RAST.CDS.2744 | -
Galactitol transport via PEP:Pyr PTS | galactitol [extracellular] + Phosphoenolpyruvate [cytoplasm] → Galactitol 1-phosphate [cytoplasm] + Pyruvate [cytoplasm] | several | - | unknown genes and ERR2221148.contigs.RAST.CDS.1610 and unknown genes | -
D-galactose transport via ABC system | ATP [cytoplasm] + D-Galactose [extracellular] + Water [cytoplasm] → ADP [cytoplasm] + D-Galactose [cytoplasm] + proton [cytoplasm] + hydrogenphosphate [cytoplasm] | several | 3.6.3.17 | ERR2221148.contigs.RAST.CDS.922 and (ERR2221148.contigs.RAST.CDS.919 or ERR2221148.contigs.RAST.CDS.920) and ERR2221148.contigs.RAST.CDS.921 | -
D-glucosamine transport via PEP:Pyr PTS | D-Glucosamine [extracellular] + Phosphoenolpyruvate [cytoplasm] → D-Glucosamine 6-phosphate [cytoplasm] + Pyruvate [cytoplasm] | several | - | ERR2221148.contigs.RAST.CDS.1610 and unknown gene | -
D-glucose transport via PEP:Pyr PTS | D-glucose [extracellular] + Phosphoenolpyruvate [cytoplasm] → D-Glucose 6-phosphate [cytoplasm] + Pyruvate [cytoplasm] | several | - | unknown genes and ERR2221148.contigs.RAST.CDS.1610 | -
L-glutamine transport via ABC system | ATP [cytoplasm] + L-glutamine [extracellular] + Water [cytoplasm] → ADP [cytoplasm] + L-glutamine [cytoplasm] + proton [cytoplasm] + hydrogenphosphate [cytoplasm] | several | 3.6.3.21 | ERR2221148.contigs.RAST.CDS.648 and unknown gene and ERR2221148.contigs.RAST.CDS.129 | -
L-glutamate transport via proton symport, reversible | L-glutamate [extracellular] + proton [extracellular] ⇌ L-glutamate [cytoplasm] + proton [cytoplasm] | several | - | ERR2221148.contigs.RAST.CDS.1421 | -
oxidized glutathione irreversible uniport | Oxidized glutathione [extracellular] → Oxidized glutathione [cytoplasm] | several | - | - | -
H2O Transport via Diffusion | Water [extracellular] ⇌ Water [cytoplasm] | several | - | - | -
Heme transport via ABC system | ATP [cytoplasm] + Water [cytoplasm] + Protoheme [extracellular] → ADP [cytoplasm] + proton [cytoplasm] + Protoheme [cytoplasm] + hydrogenphosphate [cytoplasm] | several | 3.6.3.41 | - | -
Mercury (Hg+2) ABC transporter | ATP [cytoplasm] + Water [cytoplasm] + Hg2+ [cytoplasm] → ADP [cytoplasm] + proton [cytoplasm] + Hg2+ [extracellular] + hydrogenphosphate [cytoplasm] | several | - | ERR2221148.contigs.RAST.CDS.983 or ERR2221148.contigs.RAST.CDS.1773 or ERR2221148.contigs.RAST.CDS.2549 | -
Hypoxanthine Transport | Hypoxanthine [extracellular] ⇌ Hypoxanthine [cytoplasm] | several | - | ERR2221148.contigs.RAST.CDS.611 | -
L-isoleucine reversible transport via proton symport | proton [extracellular] + L-isoleucine [extracellular] ⇌ proton [cytoplasm] + L-isoleucine [cytoplasm] | several | - | ERR2221148.contigs.RAST.CDS.1244 or ERR2221148.contigs.RAST.CDS.2736 or ERR2221148.contigs.RAST.CDS.2490 | -
L-leucine reversible transport via proton symport | proton [extracellular] + L-leucine [extracellular] ⇌ proton [cytoplasm] + L-leucine [cytoplasm] | several | - | ERR2221148.contigs.RAST.CDS.2736 or ERR2221148.contigs.RAST.CDS.1244 or ERR2221148.contigs.RAST.CDS.2490 | -
L-Lactate Reversible Transport via Proton Symport | proton [extracellular] + L-lactate [extracellular] ⇌ proton [cytoplasm] + L-lactate [cytoplasm] | several | - | ERR2221148.contigs.RAST.CDS.1236 | -
maltose transport via PEP:Pyr PTS | Maltose [extracellular] + Phosphoenolpyruvate [cytoplasm] → Maltose 6-phosphate [cytoplasm] + Pyruvate [cytoplasm] | several | - | unknown genes and ERR2221148.contigs.RAST.CDS.1610 | -
D-mannose transport via PEP:Pyr PTS | D-Mannose [extracellular] + Phosphoenolpyruvate [cytoplasm] → D-Mannose 6-phosphate [cytoplasm] + Pyruvate [cytoplasm] | several | - | unknown genes and ERR2221148.contigs.RAST.CDS.1610 | -
D-methionine transport via ABC system | ATP [cytoplasm] + Water [cytoplasm] + D-Methionine [extracellular] → ADP [cytoplasm] + proton [cytoplasm] + D-Methionine [cytoplasm] + hydrogenphosphate [cytoplasm] | several | - | (ERR2221148.contigs.RAST.CDS.66 or ERR2221148.contigs.RAST.CDS.1744) and (ERR2221148.contigs.RAST.CDS.67 or ERR2221148.contigs.RAST.CDS.1743) and unknown gene | -
L-methionine S-oxide transport via ABC system | ATP [cytoplasm] + Water [cytoplasm] + L-Methionine Sulfoxide [extracellular] → ADP [cytoplasm] + proton [cytoplasm] + L-Methionine Sulfoxide [cytoplasm] + hydrogenphosphate [cytoplasm] | several | - | unknown gene and (ERR2221148.contigs.RAST.CDS.1743 or ERR2221148.contigs.RAST.CDS.67) and (ERR2221148.contigs.RAST.CDS.1744 or ERR2221148.contigs.RAST.CDS.66) | -
L-methionine R-oxide transport via ABC system | ATP [cytoplasm] + Water [cytoplasm] + L-methionine-R-sulfoxide [extracellular] → ADP [cytoplasm] + proton [cytoplasm] + L-methionine-R-sulfoxide [cytoplasm] + hydrogenphosphate [cytoplasm] | several | - | (ERR2221148.contigs.RAST.CDS.67 or ERR2221148.contigs.RAST.CDS.1743) and (ERR2221148.contigs.RAST.CDS.1744 or ERR2221148.contigs.RAST.CDS.66) and unknown gene | -
L-methionine transport via ABC system | ATP [cytoplasm] + Water [cytoplasm] + L-methionine [extracellular] → ADP [cytoplasm] + proton [cytoplasm] + L-methionine [cytoplasm] + hydrogenphosphate [cytoplasm] | several | - | (ERR2221148.contigs.RAST.CDS.66 or ERR2221148.contigs.RAST.CDS.1744) and (ERR2221148.contigs.RAST.CDS.1743 or ERR2221148.contigs.RAST.CDS.67) and unknown gene | -
Menaquinone secretion (menaquinone 7) | Menaquinone 7 [extracellular] → Menaquinone 7 [cytoplasm] | several | - | - | -
mannitol transport via PEP:Pyr PTS | D-Mannitol [extracellular] + Phosphoenolpyruvate [cytoplasm] → D-Mannitol 1-phosphate [cytoplasm] + Pyruvate [cytoplasm] | several | - | ERR2221148.contigs.RAST.CDS.1607 and ERR2221148.contigs.RAST.CDS.1607 and ERR2221148.contigs.RAST.CDS.1610 and unknown genes | -
manganese transport in via proton symport | proton [extracellular] + Mn2+ [extracellular] → proton [cytoplasm] + Mn2+ [cytoplasm] | several | - | - | -
Nicotinic acid transport by proton symport reversible | proton [cytoplasm] + Nicotinate [cytoplasm] ⇌ proton [extracellular] + Nicotinate [extracellular] | several | - | - | -
Sodium Proton Antiporter (H:Na Is 1:1) | proton [extracellular] + Sodium [cytoplasm] ⇌ proton [cytoplasm] + Sodium [extracellular] | several | - | ERR2221148.contigs.RAST.CDS.2355 or (ERR2221148.contigs.RAST.CDS.1872 and ERR2221148.contigs.RAST.CDS.2355) | -
Transport of Ammonium ion | Ammonium [extracellular] ⇌ Ammonium [cytoplasm] | several | 3.2.1.18 | - | -
nitrate transport via ABC system | ATP [cytoplasm] + Water [cytoplasm] + Nitrate [extracellular] → ADP [cytoplasm] + proton [cytoplasm] + Nitrate [cytoplasm] + hydrogenphosphate [cytoplasm] | several | - | ERR2221148.contigs.RAST.CDS.1551 | -
O2 transport in via diffusion | O2 [extracellular] → O2 [cytoplasm] | several | - | - | -
Octadecanoate transport via proton symport | proton [extracellular] + octadecanoate (n-C18:0) [extracellular] → proton [cytoplasm] + octadecanoate (n-C18:0) [cytoplasm] | several | - | - | -
Lead (Pb+2) ABC transporter | ATP [cytoplasm] + Water [cytoplasm] + Lead [cytoplasm] → ADP [cytoplasm] + proton [cytoplasm] + Lead [extracellular] + hydrogenphosphate [cytoplasm] | several | - | ERR2221148.contigs.RAST.CDS.983 or ERR2221148.contigs.RAST.CDS.1773 or ERR2221148.contigs.RAST.CDS.2549 | -
phosphate transport via ABC system | ATP [cytoplasm] + Water [cytoplasm] + hydrogenphosphate [extracellular] → ADP [cytoplasm] + proton [cytoplasm] + 2 hydrogenphosphate [cytoplasm] | several | 3.6.3.27 | ERR2221148.contigs.RAST.CDS.1533 and ERR2221148.contigs.RAST.CDS.1532 and ERR2221148.contigs.RAST.CDS.1535 and ERR2221148.contigs.RAST.CDS.1534 | -
PIt7ir | 3 Sodium [extracellular] + hydrogenphosphate [extracellular] → 3 Sodium [cytoplasm] + hydrogenphosphate [cytoplasm] | several | - | ERR2221148.contigs.RAST.CDS.2178 | -
Pantothenate transport via ECF transporter | ATP [cytoplasm] + Water [cytoplasm] + (R)-Pantothenate [extracellular] → ADP [cytoplasm] + proton [cytoplasm] + hydrogenphosphate [cytoplasm] + (R)-Pantothenate [cytoplasm] | several | - | - | -
proline transporter | Sodium [extracellular] + L-proline [extracellular] ⇌ Sodium [cytoplasm] + L-proline [cytoplasm] | several | - | ERR2221148.contigs.RAST.CDS.1178 or ERR2221148.contigs.RAST.CDS.2696 | -
Putrescine-ABC transport | ATP [cytoplasm] + Water [cytoplasm] + Putrescine [extracellular] → ADP [cytoplasm] + proton [cytoplasm] + hydrogenphosphate [cytoplasm] + Putrescine [cytoplasm] | several | 3.6.3.31 | ERR2221148.contigs.RAST.CDS.2325 and ERR2221148.contigs.RAST.CDS.2328 and unknown genes and ERR2221148.contigs.RAST.CDS.2327 and ERR2221148.contigs.RAST.CDS.2326 and unknown gene | -
riboflavin transport in via proton symport reversible | proton [extracellular] + Riboflavin [extracellular] ⇌ proton [cytoplasm] + Riboflavin [cytoplasm] | several | - | ERR2221148.contigs.RAST.CDS.1353 | -
salicin transport via PEP:Pyr PTS | Phosphoenolpyruvate [cytoplasm] + Salicin [extracellular] → Pyruvate [cytoplasm] + Salicin 6-phosphate [cytoplasm] | several | - | unknown genes and ERR2221148.contigs.RAST.CDS.1610 | -
D sorbitol transport via PEPPyr PTS | Phosphoenolpyruvate [cytoplasm] + D-glucitol [extracellular] → Pyruvate [cytoplasm] + D-Sorbitol 6-phosphate [cytoplasm] | several | - | ERR2221148.contigs.RAST.CDS.1610 and unknown genes | -
Siroheme transport via ABC system | ATP [cytoplasm] + Water [cytoplasm] + Siroheme [extracellular] → ADP [cytoplasm] + proton [cytoplasm] + hydrogenphosphate [cytoplasm] + Siroheme [cytoplasm] | several | - | - | -
sulfate transport in via proton symport | proton [extracellular] + sulfate [extracellular] ⇌ proton [cytoplasm] + sulfate [cytoplasm] | several | - | ERR2221148.contigs.RAST.CDS.2448 | -
spermidine transport via ABC system | ATP [cytoplasm] + Water [cytoplasm] + Spermidine [extracellular] → ADP [cytoplasm] + proton [cytoplasm] + hydrogenphosphate [cytoplasm] + Spermidine [cytoplasm] | several | 3.6.3.31 | ERR2221148.contigs.RAST.CDS.2327 and unknown genes and ERR2221148.contigs.RAST.CDS.2326 and ERR2221148.contigs.RAST.CDS.2328 and ERR2221148.contigs.RAST.CDS.2325 | -
succinate transport via proton symport | proton [extracellular] + Succinate [extracellular] ⇌ proton [cytoplasm] + Succinate [cytoplasm] | several | - | - | -
sucrose transport via PEP:Pyr PTS | Phosphoenolpyruvate [cytoplasm] + Sucrose [extracellular] → Pyruvate [cytoplasm] + Sucrose 6-phosphate [cytoplasm] | several | 2.7.1.69 | unknown genes and ERR2221148.contigs.RAST.CDS.1610 and unknown gene | -
taurine transport via ABC system | ATP [cytoplasm] + Water [cytoplasm] + Taurine [extracellular] → ADP [cytoplasm] + proton [cytoplasm] + hydrogenphosphate [cytoplasm] + Taurine [cytoplasm] | several | 3.6.3.36 | ERR2221148.contigs.RAST.CDS.1551 | -
Thiamine Transport in via Proton Antiport | proton [cytoplasm] + Thiamin [extracellular] ⇌ proton [extracellular] + Thiamin [cytoplasm] | several | - | ERR2221148.contigs.RAST.CDS.373 or ERR2221148.contigs.RAST.CDS.2046 | -
trehalose transport via PEP:Pyr PTS | Phosphoenolpyruvate [cytoplasm] + Trehalose [extracellular] → Pyruvate [cytoplasm] + alpha,alpha-Trehalose 6-phosphate [cytoplasm] | several | 2.7.1.69 | ERR2221148.contigs.RAST.CDS.1610 and unknown genes | -
L-tryptophan reversible transport via proton symport | proton [extracellular] + L-tryptophan [extracellular] ⇌ proton [cytoplasm] + L-tryptophan [cytoplasm] | several | - | - | -
uracil transport in via proton symport reversible | proton [extracellular] + uracil [extracellular] ⇌ proton [cytoplasm] + uracil [cytoplasm] | several | - | ERR2221148.contigs.RAST.CDS.2046 or ERR2221148.contigs.RAST.CDS.373 | -
L-valine reversible transport via proton symport | proton [extracellular] + L-valine [extracellular] ⇌ proton [cytoplasm] + L-valine [cytoplasm] | several | - | ERR2221148.contigs.RAST.CDS.2736 or ERR2221148.contigs.RAST.CDS.1244 or ERR2221148.contigs.RAST.CDS.2490 | -
zinc transport via ABC system | ATP [cytoplasm] + Water [cytoplasm] + Zinc [extracellular] → ADP [cytoplasm] + proton [cytoplasm] + hydrogenphosphate [cytoplasm] + Zinc [cytoplasm] | several | 3.6.3.5 | ERR2221148.contigs.RAST.CDS.1081 and ERR2221148.contigs.RAST.CDS.1080 and ERR2221148.contigs.RAST.CDS.687 | -
Major Facilitator (Mfs) Tcdb:2.A.18.6.3 | L-glutamate [extracellular] + Sodium [extracellular] → L-glutamate [cytoplasm] + Sodium [cytoplasm] | several | - | ERR2221148.contigs.RAST.CDS.1421 | -
Major Facilitator(MFS) TCDB:2.A.1.14.6 | Chloride [extracellular] ⇌ Chloride [cytoplasm] | several | - | ERR2221148.contigs.RAST.CDS.1457 or ERR2221148.contigs.RAST.CDS.167 | -
Copper transport via ABC system | ATP [cytoplasm] + Cu2+ [extracellular] + Water [cytoplasm] → ADP [cytoplasm] + Cu2+ [cytoplasm] + proton [cytoplasm] + hydrogenphosphate [cytoplasm] | several | 3.6.3.4 | ERR2221148.contigs.RAST.CDS.983 or ERR2221148.contigs.RAST.CDS.2549 or ERR2221148.contigs.RAST.CDS.1773 | -
Copper export via ATPase | ATP [cytoplasm] + Cu2+ [cytoplasm] + Water [cytoplasm] → ADP [cytoplasm] + Cu2+ [extracellular] + proton [cytoplasm] + hydrogenphosphate [cytoplasm] | several | 3.6.3, 3.6.3.4 | ERR2221148.contigs.RAST.CDS.1773 or ERR2221148.contigs.RAST.CDS.2549 or ERR2221148.contigs.RAST.CDS.983 | -
H+/K+ Gastric/Non-Gastric P-ATPase And ABC ATPase | ATP [cytoplasm] + Water [cytoplasm] + potassium [extracellular] → ADP [cytoplasm] + proton [extracellular] + potassium [cytoplasm] + hydrogenphosphate [cytoplasm] | several | 3.6.3.10, 3.6.3.12 | ERR2221148.contigs.RAST.CDS.811 or ERR2221148.contigs.RAST.CDS.810 or ERR2221148.contigs.RAST.CDS.812 | -
potassium transport via uniport reversible (facilitated diffusion) | potassium [extracellular] ⇌ potassium [cytoplasm] | several | - | - | -
potassium proton antiporter irreversible | proton [extracellular] + potassium [cytoplasm] → proton [cytoplasm] + potassium [extracellular] | several | - | ERR2221148.contigs.RAST.CDS.815 or ERR2221148.contigs.RAST.CDS.2419 or ERR2221148.contigs.RAST.CDS.445 or ERR2221148.contigs.RAST.CDS.446 or ERR2221148.contigs.RAST.CDS.816 or ERR2221148.contigs.RAST.CDS.2420 | -
magnesium transport via ABC system | ATP [cytoplasm] + Water [cytoplasm] + magnesium [extracellular] → ADP [cytoplasm] + proton [cytoplasm] + magnesium [cytoplasm] + hydrogenphosphate [cytoplasm] | several | 3.6.3.2 | - | -
magnesium transport in/out via permease (no H+) | magnesium [cytoplasm] ⇌ magnesium [extracellular] | several | - | ERR2221148.contigs.RAST.CDS.2153 | -
D-ribose transport out via ABC system | ATP [cytoplasm] + Water [cytoplasm] + D-ribose [cytoplasm] → ADP [cytoplasm] + proton [cytoplasm] + hydrogenphosphate [cytoplasm] + D-ribose [extracellular] | several | - | unknown gene and ERR2221148.contigs.RAST.CDS.1103 and ERR2221148.contigs.RAST.CDS.1104 and unknown gene | -
D-ribose transport via ABC system | ATP [cytoplasm] + Water [cytoplasm] + D-ribose [extracellular] → ADP [cytoplasm] + proton [cytoplasm] + hydrogenphosphate [cytoplasm] + D-ribose [cytoplasm] | several | 3.6.3.17 | unknown genes and ERR2221148.contigs.RAST.CDS.1103 and ERR2221148.contigs.RAST.CDS.1104 | -

Subsystem: Transport, extracellular